L-arginine biosynthesis in Xanthomonas pisi

Class: Amino-acid biosynthesis. Proteins placed by automatic annotation (unreviewed entries).

Sub-pathway: N(2)-acetyl-L-ornithine from L-glutamate
Step 2 of 4: acetylglutamate kinase (EC 2.7.2.8). Genes: XpiCFBP4643_14055 (A0A2S7D1D4)
  N-acetyl-L-glutamate + ATP = N-acetyl-L-glutamyl 5-phosphate + ADP [RHEA:14629]
Step 3 of 4: N-acetyl-gamma-glutamyl-phosphate reductase (EC 1.2.1.38). Genes: argC (XpiCFBP4643_14045, A0A2S7D1D6)
  N-acetyl-L-glutamate 5-semialdehyde + phosphate + NADP(+) = N-acetyl-L-glutamyl 5-phosphate + NADPH + H(+) [RHEA:21588]
Step 4 of 4: acetylornithine transaminase (EC 2.6.1.11). Genes: argD (XpiCFBP4643_12885, A0A2S7D1Q1)
  N(2)-acetyl-L-ornithine + 2-oxoglutarate = N-acetyl-L-glutamate 5-semialdehyde + L-glutamate [RHEA:18049]

Sub-pathway: carbamoyl phosphate from bicarbonate
Step 1 of 1: carbamoyl-phosphate synthase (glutamine-hydrolyzing) (EC 6.3.5.5). Genes: carA (XpiCFBP4643_02270, A0A2S7D787)
  hydrogencarbonate + L-glutamine + 2 ATP + H2O = carbamoyl phosphate + L-glutamate + 2 ADP + phosphate + 2 H(+) [RHEA:18633]
  L-glutamine + H2O = L-glutamate + NH4(+) [RHEA:15889]
Step 1 of 1: carbamoyl-phosphate synthase (glutamine-hydrolyzing) (EC 6.3.5.5); carbamoyl-phosphate synthase (ammonia) (EC 6.3.4.16). Genes: carB (XpiCFBP4643_02260, A0A2S7D775)
  hydrogencarbonate + L-glutamine + 2 ATP + H2O = carbamoyl phosphate + L-glutamate + 2 ADP + phosphate + 2 H(+) [RHEA:18633]
  hydrogencarbonate + NH4(+) + 2 ATP = carbamoyl phosphate + 2 ADP + phosphate + 2 H(+) [RHEA:18029]

Sub-pathway: L-arginine from L-ornithine and carbamoyl phosphate
Step 2 of 3: argininosuccinate synthase (EC 6.3.4.5). Genes: argG (XpiCFBP4643_14065, A0A2S7D1G2)
  L-citrulline + L-aspartate + ATP = 2-(N(omega)-L-arginino)succinate + AMP + diphosphate + H(+) [RHEA:10932]
Step 3 of 3: argininosuccinate lyase (EC 4.3.2.1). Genes: argH (XpiCFBP4643_14040, A0A2S7D1E6)
  2-(N(omega)-L-arginino)succinate = fumarate + L-arginine [RHEA:24020]

Not placed at a step:
Member: N-acetylornithine carbamoyltransferase (EC 2.1.3.9). Genes: argF' (XpiCFBP4643_14075, A0A2S7D1Q8)
  N(2)-acetyl-L-ornithine + carbamoyl phosphate = N(2)-acetyl-L-citrulline + phosphate + H(+) [RHEA:18609]
Member. Genes: argE' (XpiCFBP4643_14060, A0A2S7D1D7)
  N(2)-acetyl-L-citrulline + H2O = L-citrulline + acetate [RHEA:61092]
